Menaquinone biosynthesis in Olivibacter domesticus

Class: Quinol/quinone metabolism. Proteins placed by automatic annotation (unreviewed entries).

Sub-pathway: menaquinol from 1,4-dihydroxy-2-naphthoate
Step 2 of 2: demethylmenaquinone methyltransferase (EC 2.1.1.163). Genes: menG (SAMN05661044_04827, A0A1H7XDE6)
  a 2-demethylmenaquinol + S-adenosyl-L-methionine = a menaquinol + S-adenosyl-L-homocysteine + H(+) [RHEA:42640]

Not placed at a step:
Member: futalosine hydrolase (EC 3.2.2.26). Genes: mqnB (SAMN05661044_03066, A0A1H7S540)
  futalosine + H2O = dehypoxanthine futalosine + hypoxanthine [RHEA:25904]
Member: aminodeoxyfutalosine synthase (EC 2.5.1.120). Genes: mqnE (SAMN05661044_00517, A0A1H7HZE6)
  3-[(1-carboxyvinyl)-oxy]benzoate + S-adenosyl-L-methionine + H2O = 6-amino-6-deoxyfutalosine + hydrogencarbonate + L-methionine + H(+) [RHEA:33075]
Member: 5,8-dihydroxy-2-naphthoate synthase (EC 4.1.99.29). Genes: mqnD (SAMN05661044_03065, A0A1H7S756)
  cyclic dehypoxanthinylfutalosinate = 1,4-dihydroxy-6-naphthoate + dihydroxyacetone [RHEA:33087]
Member: chorismate dehydratase (EC 4.2.1.151). Genes: mqnA (SAMN05661044_00515, A0A1H7I0H7)
  chorismate = 3-[(1-carboxyvinyl)-oxy]benzoate + H2O [RHEA:40051]
